Menaquinone biosynthesis in Pelodictyon luteolum DSM 273

Genome GCF_000012485.1 (Chlorobiota); 9 of 12 orthologous groups present.

- MenF, Isochorismate synthase (COG1169; EC 5.4.4.2): PLUT_RS01715 (WP_011357095.1, 473 aa)
- MenD, 2-succinyl-5-enolpyruvyl-6-hydroxy-3-cyclohexene-1-carboxylate synthase (COG1165; EC 2.2.1.9): PLUT_RS01710 (WP_011357094.1, 583 aa)
- MenH, 2-succinyl-6-hydroxy-2,4-cyclohexadiene-1-carboxylate synthase (COG0596; EC 4.2.99.20): PLUT_RS01480 (WP_011357048.1, 259 aa), PLUT_RS01700 (WP_041463728.1, 280 aa), PLUT_RS02790 (WP_011357296.1, 292 aa), PLUT_RS03490 (WP_011357422.1, 320 aa), PLUT_RS04655 (WP_011357627.1, 277 aa), PLUT_RS05380 (WP_011357768.1, 299 aa), PLUT_RS06275 (WP_011357938.1, 281 aa), PLUT_RS07315 (WP_238974571.1, 291 aa), PLUT_RS10040 (WP_011358656.1, 299 aa)
- MenC, O-succinylbenzoate synthase (COG1441; EC 4.2.1.113): PLUT_RS01690 (WP_011357090.1, 357 aa)
- MenE/FadK, O-succinylbenzoic acid-CoA ligase (COG0318; EC 6.2.1.26): PLUT_RS01685 (WP_011357089.1, 495 aa), PLUT_RS10665 (WP_011358776.1, 560 aa)
- MenB, 1,4-dihydroxy-2-naphthoyl-CoA synthase (COG0447; EC 4.1.3.36): PLUT_RS01695 (WP_011357091.1, 273 aa)
- FadM, 1,4-dihydroxy-2-naphthoyl-CoA hydrolase (COG0824; EC 3.1.2.28): PLUT_RS00600 (WP_011356876.1, 138 aa)
- MenA, 1,4-dihydroxy-2-naphthoate polyprenyltransferase (COG1575; EC 2.5.1.74): PLUT_RS07845 (WP_011358244.1, 289 aa)
- Add, 6-amino-6-deoxyfutalosine deaminase (COG1816; EC 3.5.4.40): PLUT_RS07890 (WP_011358253.1, 341 aa)
Not found in this genome: MqnA (COG1427), MtnN (COG0775), MqnD (COG2107)
